L-valine biosynthesis in Prevotella amnii DNF00058

Class: Amino-acid biosynthesis. Proteins placed by automatic annotation (unreviewed entries).

Sub-pathway: L-valine from pyruvate
Step 4 of 4: branched-chain-amino-acid transaminase (EC 2.6.1.42). Genes: HMPREF9302_01750 (A0A096D5S8)
  L-isoleucine + 2-oxoglutarate = (S)-3-methyl-2-oxopentanoate + L-glutamate [RHEA:24801]
  L-leucine + 2-oxoglutarate = 4-methyl-2-oxopentanoate + L-glutamate [RHEA:18321]
  L-valine + 2-oxoglutarate = 3-methyl-2-oxobutanoate + L-glutamate [RHEA:24813]
